Organism: Kingella oralis ATCC 51147
Category: Metabolite Pathway / Metabolic
Propagated by homology from SMP0000974

Reactions among these elements:
1. NADPH + Hydrogen Ion + 1-Deoxy-D-xylulose 5-phosphate => NADP + 2-C-methyl-D-erythritol 4-phosphate; catalyst: 1-deoxy-D-xylulose 5-phosphate reductoisomerase
2. 2-C-Methyl-D-erythritol 4-phosphate <=> 1-Deoxy-D-xylulose 5-phosphate; catalyst: 1-deoxy-D-xylulose 5-phosphate reductoisomerase

Proteins:
Transketolase; 1-deoxy-D-xylulose 5-phosphate reductoisomerase; 2-C-methyl-D-erythritol 4-phosphate cytidylyltransferase; 4-diphosphocytidyl-2-C-methyl-D-erythritol kinase; 4-hydroxy-3-methylbut-2-en-1-yl diphosphate synthase (flavodoxin); 4-hydroxy-3-methylbut-2-enyl diphosphate reductase; Polyprenyl synthetase; Pyruvate dehydrogenase

Genes in the diagram:
ispH, GCWU000324_02755

Compounds and other labels in the diagram:
1-Deoxy-D-xylulose 5-phosphate; 1-hydroxy-2-methyl-2-(E)-butenyl 4-diphosphate;  2-C-Methyl-D-erythritol-2,4-cyclodiphosphate; 2-C-methyl-D-erythritol 4-phosphate; 2-C-methyl-D-erythritol 4-phosphate cytidylyltransferase; 2-phospho-4-(cytidine 5'-diphospho)-2-C-methyl-D-erythritol; 4-(cytidine 5'-diphospho)-2-C-methyl-D-erythritol; 4Fe-4S; 8-Oxo-dGTP; Adenosine diphosphate; Adenosine triphosphate; an oxidized flavodoxin; Antigen; a reduced flavodoxin; Carbon dioxide; Cobalt; Cytidine monophosphate; Cytidine triphosphate; D-Glyceraldehyde 3-phosphate; di-trans,octa-cis-undecaprenyl diphosphate; Dimethylallylpyrophosphate; FAD; Farnesyl pyrophosphate; Geranyl-PP; Hydrogen Ion; Isopentenyl pyrophosphate; Magnesium; Manganese; NADH; NADP; NADPH; Octaprenyl diphosphate; Pyrophosphate; Water; Zinc (II) ion

Description:
The biosynthesis of isoprenoids starts with a D-glyceraldehyde 3-phosphate interacting with a hydrogen ion through a 1-deoxyxylulose-5-phosphate synthase resulting in a carbon dioxide and 1-Deoxy-D-xylulose. The latter compound then interacts with a hydrogen ion through a NADPH driven 1-deoxy-D-xylulose 5-phosphate reductoisomerase resulting in a NADP and a 2-C-methyl-D-erythritol 4-phosphate. The latter compound then interacts with a cytidine triphosphate and a hydrogen ion through a 4-diphosphocytidyl-2C-methyl-D-erythritol synthase resulting in a pyrophosphate and a 4-(cytidine 5'-diphospho)-2-C-methyl-D-erythritol. The latter compound is then phosphorylated through an ATP driven 4-diphosphocytidyl-2-C-methylerythritol kinase resulting in a release of an ADP, a hydrogen ion and a 2-phospho-4-(cytidine 5'-diphospho)-2-C-methyl-D-erythritol. The latter compound then interacts with a 2C-methyl-D-erythritol 2,4-cyclodiphosphate synthase resulting in the release of a 2-C-methyl-D-erythritol-2,4-cyclodiphosphate resulting in the release of a cytidine monophosphate and 2-C-methyl-D-erythritol-2,4-cyclodiphosphate. The latter compound then interacts with a reduced flavodoxin through a 1-hydroxy-2-methyl-2-(E)-butenyl 4-diphosphate synthase resulting in the release of a water molecule, a hydrogen ion, an oxidized flavodoxin and a 1-hydroxy-2-methyl-2-(E)-butenyl 4-diphosphate. The compound 1-hydroxy-2-methyl-2-(E)-butenyl 4-diphosphate can interact with an NADPH,a hydrogen ion through a 1-hydroxy-2-methyl-2-(E)-butenyl 4-diphosphate reductase resulting in a NADP, a water molecule and either a Dimethylallylpyrophosphate or a Isopentenyl pyrophosphate. These two last compounds can be are isomers that can be produced through a isopentenyl diphosphate isomerase. Dimethylallylpyrophosphate interacts with the isopentenyl pyrophosphate through a geranyl diphosphate synthase / farnesyl diphosphate synthase resulting in a pyrophosphate and a geranyl--PP. The latter compound interacts with a Isopentenyl pyrophosphate through a geranyl diphosphate synthase / farnesyl diphosphate synthase resulting in the release of a pyrophosphate and a farnesyl pyrophosphate. The latter compound interacts with isopentenyl pyrophosphate either through a undecaprenyl diphosphate synthase resulting in a release of a pyrophosphate and a di-trans,octa-cis-undecaprenyl diphosphate or through a octaprenyl diphosphate synthase resulting in a pyrophosphate and an octaprenyl diphosphate

Pathway: Secondary Metabolites: Methylerythritol Phosphate and Polyisoprenoid Biosynthesis (SMP0645175)